PpGpp biosynthesis in Streptomyces pluripotens

Class: Purine metabolism. Proteins placed by automatic annotation (unreviewed entries).

Sub-pathway: ppGpp from GTP
Step 1 of 2: GTP diphosphokinase (EC 2.7.6.5). Genes: LK07_05340 (A0A221NUC7)
  GTP + ATP = guanosine 3'-diphosphate 5'-triphosphate + AMP [RHEA:22088]
